# Biosynthesis of various plant secondary metabolites - Penicillium digitatum
KEGG pathway pdp00999
Organism: Penicillium digitatum (Eukaryotes > Fungi > Ascomycetes > Eurotiomycetes)
The steps and any description are KEGG's general ones. This genome's genes are matched to them by orthology.
Class: Metabolism > Biosynthesis of other secondary metabolites

Reactions
  L-Methionine => S-Adenosyl-L-methionine. Orthophosphate + Diphosphate + S-Adenosyl-L-methionine <=> ATP + L-Methionine + H2O (R00177, EC 2.5.1.6). Catalysed by S-adenosylmethionine synthetase: PDIP_31290.
  cis-beta-D-Glucosyl-2-hydroxycinnamate => cis-2-Hydroxycinnamate. cis-beta-D-Glucosyl-2-hydroxycinnamate + H2O <=> cis-2-Hydroxycinnamate + D-Glucose (R04998, EC 3.2.1.21). Catalysed by beta-glucosidase: PDIP_30180, PDIP_66210; beta-glucosidase: PDIP_02560, PDIP_04010, PDIP_16860, PDIP_17570, PDIP_18530, PDIP_35270, PDIP_50760, PDIP_52650, PDIP_53150, PDIP_73670.
  3-Dehydroshikimate => 3,5-Dehydroshikimate. 3-Dehydroshikimate + NADP+ <=> 3,5-Dehydroshikimate + NADPH + H+ (R12885, EC 1.1.1.25). Catalysed by pentafunctional AROM polypeptide: PDIP_67370.
